Acylcarnitine Tetradeca-3,5,7-trienedioylcarnitine (SMP0124212, PW125668)

Organism: Homo sapiens
Category: Metabolite Pathway / Metabolic

Summary
Tetradeca-3,5,7-trienedioylcarnitine is an acylcarnitine. The general role of acylcarnitines is to transport acyl-groups, organic acids and fatty acids, from the cytoplasm into the mitochondria so that they can be broken down to produce energy. As part of this process, tetradeca-3,5,7-trienedioic acid is first transported into the cell via the long-chain fatty acid transport protein 1 (FATP1). Once inside the cell it undergoes a reaction to form an acyl-CoA derivative called tetradeca-3,5,7-trienedioyl-CoA. This reaction is facilitated by the long-chain fatty-acid CoA ligase 1 protein, which adds a CoA moiety to appropriate acyl groups. Many acyl-CoA groups will then further react with other zwitterionic compounds such as carnitine (to form acylcarnitines) and amino acids (to form acyl amides). The carnitine needed to form acylcarnitines inside the cell is transported into the cell by the organic cation/carnitine transporter 2. In forming an acylcarnitine derivative, tetradeca-3,5,7-trienedioyl-CoA reacts with L-carnitine to form tetradeca-3,5,7-trienedioylcarnitine. This reaction is catalyzed by carnitine O-palmitoyltransferase. This enzyme resides in the mitochondrial outer membrane. While this reaction takes place, the tetradeca-3,5,7-trienedioylcarnitine is moved into the mitochondrial intermembrane space. Following the reaction, the newly synthesized acylcarnitine is transported into the mitochondrial matrix by a mitochondrial carnitine/acylcarnitine carrier protein found in the mitochondrial inner membrane. Once in the matrix, tetradeca-3,5,7-trienedioylcarnitine can react with the carnitine O-palmitoyltransferase 2 enzyme found in the mitochondrial inner membrane to once again form tetradeca-3,5,7-trienedioyl-CoA and L-carnitine. Tetradeca-3,5,7-trienedioyl-CoA then enters into the mitochondrial beta-oxidation pathway to form aceytl-CoA. Acetyl-CoA can go on to enter the TCA cycle, or it can react with L-carnitine to form L-acetylcarnitine in a reaction catalyzed by Carnitine O-acetyltransferase. This reaction can occur in both directions, and L-acetylcarnitine and CoA can react to form acetyl-CoA and L-carnitine in certain circumstances. Finally, acetyl-CoA in the cytosol can be catalyzed by acetyl-CoA carboxylase 1 to form malonyl-CoA, which inhibits the action of carnitine O-palmitoyltransferase 1, thereby preventing tetradeca-3,5,7-trienedioylcarnitine from forming and thereby preventing it from being transported into the mitochondria.

Proteins
Carnitine O-palmitoyltransferase 1, liver isoform (CPT1A, P50416); Long-chain fatty acid transport protein 1 (SLC27A1, Q6PCB7); Mitochondrial carnitine/acylcarnitine carrier protein (SLC25A20, O43772); Long-chain-fatty-acid--CoA ligase 1 (ACSL1, P33121); Acetyl-CoA carboxylase 1 (ACACA, Q13085); Malonyl-CoA decarboxylase, mitochondrial (MLYCD, O95822); Carnitine O-palmitoyltransferase 2, mitochondrial (CPT2, P23786); Carnitine O-acetyltransferase (CRAT, P43155); Transporter

Genes in the diagram
SLC22A5

Compounds and other labels in the diagram
Acetyl-CoA; Adenosine monophosphate; Adenosine triphosphate; Biotin; Carbon dioxide; Coenzyme A; Fatty Acids; L-Acetylcarnitine; L-Carnitine; Magnesium; Malonyl-CoA; Manganese; Pyrophosphate

Reactions among these elements
1. Malonyl-CoA => Acetyl-CoA + Carbon dioxide; catalyst: Malonyl-CoA decarboxylase, mitochondrial (MLYCD)
2. Acetyl-CoA + L-Carnitine <=> L-Acetylcarnitine + Coenzyme A; catalyst: Carnitine O-acetyltransferase (CRAT)
3. L-Acetylcarnitine + L-Carnitine => Acetyl-CoA + Coenzyme A; catalyst: Carnitine O-acetyltransferase (CRAT)
4. Acetyl-CoA => Malonyl-CoA; catalyst: Acetyl-CoA carboxylase 1 (ACACA)

References
PMID 1607358, PMID 8584017, PMID 14702039, PMID 12189492, PMID 7892212